Clusters of the STRING functional association network
Organism: Malassezia vespertilionis

Branched-chain amino acid biosynthetic process, and Aromatic amino acid family biosynthetic process: MVES_003366 (Uncharacterized protein); ARO7 (Chorismate mutase); MVES_003143 (AAA domain-containing protein); MVES_002843 (D-3-phosphoglycerate dehydrogenase); TRP4 (Trp4p); PAB1 (Pab1p); LEU1 (Leu1p); MVES_002931 (Pyruvate carboxyltransferase domain-containing protein); MVES_002853 (Arf-GAP domain-containing protein); MVES_002923 (Uncharacterized protein); MVES_002429 (Threonine dehydratase); THR4 (Thr4p); SER1 (Ser1p); MVES_002171 (Uncharacterized protein); TRP5 (Tryptophan synthase); TYR1 (Tyr1p); MVES_001754 (Uncharacterized protein); MVES_001786 (Semialdhyde_dh domain-containing protein); MVES_001785 (Uncharacterized protein); ILV5 (Ketol-acid reductoisomerase, mitochondrial); HOM3 (Hom3p); MVES_000542 (Branched-chain-amino-acid aminotransferase); MVES_000124 (ACT domain-containing protein); MVES_000052 (Homoserine dehydrogenase); LEU2 (Leu2p); MVES_000584 (Uncharacterized protein); ILV2 (Acetolactate synthase); TRP1 (Trp1p)
Aromatic amino acid family biosynthetic process, and Threonine biosynthetic process: MVES_003366 (Uncharacterized protein); ARO7 (Chorismate mutase); MVES_003143 (AAA domain-containing protein); MVES_002843 (D-3-phosphoglycerate dehydrogenase); TRP4 (Trp4p); PAB1 (Pab1p); MVES_002853 (Arf-GAP domain-containing protein); MVES_002923 (Uncharacterized protein); THR4 (Thr4p); SER1 (Ser1p); MVES_002171 (Uncharacterized protein); TRP5 (Tryptophan synthase); TYR1 (Tyr1p); MVES_001786 (Semialdhyde_dh domain-containing protein); HOM3 (Hom3p); MVES_000052 (Homoserine dehydrogenase); MVES_000584 (Uncharacterized protein); TRP1 (Trp1p)
Threonine biosynthetic process: THR4 (Thr4p); MVES_002171 (Uncharacterized protein); MVES_001786 (Semialdhyde_dh domain-containing protein); HOM3 (Hom3p); MVES_000052 (Homoserine dehydrogenase)
Tryptophan biosynthetic process: MVES_003366 (Uncharacterized protein); TRP4 (Trp4p); PAB1 (Pab1p); TRP5 (Tryptophan synthase); TRP1 (Trp1p)
Valine, leucine and isoleucine biosynthesis: LEU1 (Leu1p); MVES_002931 (Pyruvate carboxyltransferase domain-containing protein); MVES_002429 (Threonine dehydratase); MVES_001754 (Uncharacterized protein); MVES_001785 (Uncharacterized protein); ILV5 (Ketol-acid reductoisomerase, mitochondrial); MVES_000542 (Branched-chain-amino-acid aminotransferase); MVES_000124 (ACT domain-containing protein); LEU2 (Leu2p); ILV2 (Acetolactate synthase)
Valine, leucine and isoleucine biosynthesis: LEU1 (Leu1p); MVES_002429 (Threonine dehydratase); MVES_000124 (ACT domain-containing protein); LEU2 (Leu2p); ILV2 (Acetolactate synthase)
CD28 dependent Vav1 pathway, and GTPase complex: CDC42 (Cdc42p); STE20 (Non-specific serine/threonine protein kinase); MVES_002061 (Uncharacterized protein); CLA4 (Non-specific serine/threonine protein kinase); GPA2 (Gpa2p); GPB1 (Gpb1p)
Histidine metabolic process: HIS3 (Imidazoleglycerol-phosphate dehydratase); HIS4 (Histidine biosynthesis trifunctional protein); HIS7 (His7p); HIS6 (1-(5-phosphoribosyl)-5-[(5-phosphoribosylamino)methylideneamino] imida); HIS5 (His5p)
Glutamine family amino acid metabolic process, and Peptidase M20: CPA1 (Cpa1p); MVES_003683 (Glutamate decarboxylase); ASN1 (Asn1p); GLN1 (Gln1p); MVES_003266 (Uncharacterized protein); ARH1 (NADPH:adrenodoxin oxidoreductase, mitochondrial); MVES_002521 (WD_REPEATS_REGION domain-containing protein); MVES_002372 (Uncharacterized protein); CAR1 (Arginase); MVES_002182 (Arginine biosynthesis bifunctional protein ArgJ, mitochondrial); ARG3 (Arg3p); MVES_002082 (PUA domain-containing protein); MVES_001641 (Uncharacterized protein); GFA1 (Gfa1p); MVES_001055 (Aldedh domain-containing protein); MVES_000915 (Uncharacterized protein); MVES_000755 (Uncharacterized protein); MVES_001395 (Uncharacterized protein); MVES_001004 (N-acetyltransferase domain-containing protein); ARG4 (Arg4p); CAR2 (Car2p); ARG2 (Arg2p); CPA2 (Cpa2p); UGA2 (Uga2p); ARG1 (Arg1p); ARG8 (Arg8p); MSE1 (Mse1p); MVES_000739 (M20_dimer domain-containing protein); GLT1 (Glt1p)
Arginine metabolic process, and Carbamoyl-phosphate synthase, small subunit: CPA1 (Cpa1p); MVES_003266 (Uncharacterized protein); MVES_002372 (Uncharacterized protein); CAR1 (Arginase); MVES_002182 (Arginine biosynthesis bifunctional protein ArgJ, mitochondrial); ARG3 (Arg3p); MVES_001395 (Uncharacterized protein); MVES_001004 (N-acetyltransferase domain-containing protein); ARG4 (Arg4p); CAR2 (Car2p); ARG2 (Arg2p); CPA2 (Cpa2p); ARG1 (Arg1p); ARG8 (Arg8p); MVES_000739 (M20_dimer domain-containing protein)
Arginine biosynthetic process: CPA1 (Cpa1p); MVES_002372 (Uncharacterized protein); MVES_002182 (Arginine biosynthesis bifunctional protein ArgJ, mitochondrial); ARG3 (Arg3p); MVES_001004 (N-acetyltransferase domain-containing protein); ARG4 (Arg4p); ARG2 (Arg2p); CPA2 (Cpa2p); ARG1 (Arg1p); ARG8 (Arg8p)
Arginine biosynthetic process: MVES_002182 (Arginine biosynthesis bifunctional protein ArgJ, mitochondrial); MVES_001004 (N-acetyltransferase domain-containing protein); ARG4 (Arg4p); ARG1 (Arg1p); ARG8 (Arg8p)
Alanine, aspartate and glutamate metabolism, and Carbapenem biosynthesis: MVES_003683 (Glutamate decarboxylase); ASN1 (Asn1p); GLN1 (Gln1p); ARH1 (NADPH:adrenodoxin oxidoreductase, mitochondrial); MVES_002082 (PUA domain-containing protein); MVES_001641 (Uncharacterized protein); GFA1 (Gfa1p); MVES_001055 (Aldedh domain-containing protein); MVES_000915 (Uncharacterized protein); MVES_000755 (Uncharacterized protein); UGA2 (Uga2p); MSE1 (Mse1p); GLT1 (Glt1p)
Glutamine amidotransferase type 2 domain, and Acid-ammonia (or amide) ligase activity: ASN1 (Asn1p); GLN1 (Gln1p); ARH1 (NADPH:adrenodoxin oxidoreductase, mitochondrial); GFA1 (Gfa1p); GLT1 (Glt1p)
Carbapenem biosynthesis, and PA domain: MVES_002082 (PUA domain-containing protein); MVES_001641 (Uncharacterized protein); MVES_001055 (Aldedh domain-containing protein); MVES_000915 (Uncharacterized protein); UGA2 (Uga2p)
Biotin metabolism, and Biotin: NTA1 (Nta1p); MVES_003174 (Aminotran_1_2 domain-containing protein); MVES_003126 (Uncharacterized protein); BIO2 (Bio2p); BPL1 (Bpl1p); ACC1 (Acc1p)
Citrate cycle (TCA cycle), and Glyoxylate and dicarboxylate metabolism: ICL1 (Isocitrate lyase); KGD2 (Kgd2p); MVES_003478 (Succinate--CoA ligase [ADP-forming] subunit beta, mitochondrial); SDH2 (Succinate dehydrogenase [ubiquinone] iron-sulfur subunit, mitochondria); FDH1 (Formate dehydrogenase); LPD1 (Dihydrolipoyl dehydrogenase); KGD1 (Kgd1p); MVES_002715 (Uncharacterized protein); PCK1 (Pck1p); LYS12 (Lys12p); ACL1 (ATP-citrate synthase); SDH1 (Succinate dehydrogenase [ubiquinone] flavoprotein subunit, mitochondri); SDH3 (Sdh3p); MVES_001900 (Uncharacterized protein); MVES_001983 (Succinate--CoA ligase [ADP-forming] subunit alpha, mitochondrial); MVES_002153 (Uncharacterized protein); PDB1 (Pyruvate dehydrogenase E1 component subunit beta); MVES_001459 (Pyruvate carboxyltransferase domain-containing protein); PYC1 (Pyruvate carboxylase); MVES_001692 (Malic enzyme); MDH1 (Malate dehydrogenase); ACO1 (Aco1p); IDH1 (Idh1p); IDH2 (Isocitrate dehydrogenase [NAD] subunit, mitochondrial); ACO2 (Aco2p); LYS4 (Multifunctional fusion protein); PYK1 (Mediator of RNA polymerase II transcription subunit 5); MVES_001358 (Malate dehydrogenase); MVES_001201 (Citrate synthase); IDP1 (Isocitrate dehydrogenase [NADP]); MVES_000320 (Malate synthase); MVES_000029 (FAD-binding PCMH-type domain-containing protein); PDA1 (Pyruvate dehydrogenase E1 component subunit alpha); MVES_000165 (Uncharacterized protein); LAT1 (Lat1p); MVES_000376 (Aminotran_5 domain-containing protein); FUM1 (Pescadillo homolog); AAT1 (Aspartate aminotransferase); MVES_000143 (Metallophos domain-containing protein); MVES_000145 (CN hydrolase domain-containing protein)
Citrate cycle (TCA cycle), and Lysine biosynthetic process: KGD2 (Kgd2p); MVES_003478 (Succinate--CoA ligase [ADP-forming] subunit beta, mitochondrial); SDH2 (Succinate dehydrogenase [ubiquinone] iron-sulfur subunit, mitochondria); LPD1 (Dihydrolipoyl dehydrogenase); KGD1 (Kgd1p); PCK1 (Pck1p); LYS12 (Lys12p); ACL1 (ATP-citrate synthase); SDH1 (Succinate dehydrogenase [ubiquinone] flavoprotein subunit, mitochondri); SDH3 (Sdh3p); MVES_001900 (Uncharacterized protein); MVES_001983 (Succinate--CoA ligase [ADP-forming] subunit alpha, mitochondrial); PDB1 (Pyruvate dehydrogenase E1 component subunit beta); MVES_001459 (Pyruvate carboxyltransferase domain-containing protein); ACO1 (Aco1p); IDH1 (Idh1p); IDH2 (Isocitrate dehydrogenase [NAD] subunit, mitochondrial); ACO2 (Aco2p); LYS4 (Multifunctional fusion protein); MVES_001358 (Malate dehydrogenase); MVES_001201 (Citrate synthase); IDP1 (Isocitrate dehydrogenase [NADP]); PDA1 (Pyruvate dehydrogenase E1 component subunit alpha); LAT1 (Lat1p); FUM1 (Pescadillo homolog); AAT1 (Aspartate aminotransferase); MVES_000145 (CN hydrolase domain-containing protein)
Citrate cycle (TCA cycle): KGD2 (Kgd2p); MVES_003478 (Succinate--CoA ligase [ADP-forming] subunit beta, mitochondrial); SDH2 (Succinate dehydrogenase [ubiquinone] iron-sulfur subunit, mitochondria); LPD1 (Dihydrolipoyl dehydrogenase); KGD1 (Kgd1p); SDH1 (Succinate dehydrogenase [ubiquinone] flavoprotein subunit, mitochondri); SDH3 (Sdh3p); MVES_001900 (Uncharacterized protein); MVES_001983 (Succinate--CoA ligase [ADP-forming] subunit alpha, mitochondrial); PDB1 (Pyruvate dehydrogenase E1 component subunit beta); ACO1 (Aco1p); IDH1 (Idh1p); IDH2 (Isocitrate dehydrogenase [NAD] subunit, mitochondrial); MVES_001201 (Citrate synthase); IDP1 (Isocitrate dehydrogenase [NADP]); PDA1 (Pyruvate dehydrogenase E1 component subunit alpha); LAT1 (Lat1p); FUM1 (Pescadillo homolog)
Citrate cycle (TCA cycle): KGD2 (Kgd2p); MVES_003478 (Succinate--CoA ligase [ADP-forming] subunit beta, mitochondrial); SDH2 (Succinate dehydrogenase [ubiquinone] iron-sulfur subunit, mitochondria); LPD1 (Dihydrolipoyl dehydrogenase); KGD1 (Kgd1p); SDH1 (Succinate dehydrogenase [ubiquinone] flavoprotein subunit, mitochondri); SDH3 (Sdh3p); MVES_001900 (Uncharacterized protein); MVES_001983 (Succinate--CoA ligase [ADP-forming] subunit alpha, mitochondrial); PDB1 (Pyruvate dehydrogenase E1 component subunit beta); PDA1 (Pyruvate dehydrogenase E1 component subunit alpha); LAT1 (Lat1p); FUM1 (Pescadillo homolog)
Pyruvate dehydrogenase complex: LPD1 (Dihydrolipoyl dehydrogenase); MVES_001900 (Uncharacterized protein); PDB1 (Pyruvate dehydrogenase E1 component subunit beta); PDA1 (Pyruvate dehydrogenase E1 component subunit alpha); LAT1 (Lat1p)
Fumarate reductase complex, and succinate-CoA ligase complex: MVES_003478 (Succinate--CoA ligase [ADP-forming] subunit beta, mitochondrial); SDH2 (Succinate dehydrogenase [ubiquinone] iron-sulfur subunit, mitochondria); SDH1 (Succinate dehydrogenase [ubiquinone] flavoprotein subunit, mitochondri); SDH3 (Sdh3p); MVES_001983 (Succinate--CoA ligase [ADP-forming] subunit alpha, mitochondrial)
Isocitrate metabolic process, and Citrate synthase: ACO1 (Aco1p); IDH1 (Idh1p); IDH2 (Isocitrate dehydrogenase [NAD] subunit, mitochondrial); MVES_001201 (Citrate synthase); IDP1 (Isocitrate dehydrogenase [NADP])
Mixed, incl. Citrate synthase, and Aspartate metabolic process: PCK1 (Pck1p); ACL1 (ATP-citrate synthase); MVES_001358 (Malate dehydrogenase); AAT1 (Aspartate aminotransferase); MVES_000145 (CN hydrolase domain-containing protein)
Glyoxylate and dicarboxylate metabolism, and Lactate dehydrogenase activity: ICL1 (Isocitrate lyase); FDH1 (Formate dehydrogenase); MVES_002715 (Uncharacterized protein); MVES_002153 (Uncharacterized protein); PYC1 (Pyruvate carboxylase); MVES_001692 (Malic enzyme); MDH1 (Malate dehydrogenase); PYK1 (Mediator of RNA polymerase II transcription subunit 5); MVES_000320 (Malate synthase); MVES_000029 (FAD-binding PCMH-type domain-containing protein); MVES_000165 (Uncharacterized protein); MVES_000376 (Aminotran_5 domain-containing protein); MVES_000143 (Metallophos domain-containing protein)
Lactate dehydrogenase activity, and Malate dehydrogenase activity: PYC1 (Pyruvate carboxylase); MVES_001692 (Malic enzyme); MDH1 (Malate dehydrogenase); PYK1 (Mediator of RNA polymerase II transcription subunit 5); MVES_000029 (FAD-binding PCMH-type domain-containing protein); MVES_000165 (Uncharacterized protein)
ICL/PEPM domain, and Glyoxylate cycle: ICL1 (Isocitrate lyase); MVES_002715 (Uncharacterized protein); MVES_000320 (Malate synthase); MVES_000376 (Aminotran_5 domain-containing protein); MVES_000143 (Metallophos domain-containing protein)
Pentose phosphate pathway, and Glycolysis: FBP26 (Fbp26p); MVES_003690 (6-phosphogluconate dehydrogenase, decarboxylating); ZWF1 (Glucose-6-phosphate 1-dehydrogenase); RKI1 (Rki1p); PGI1 (Glucose-6-phosphate isomerase); HXK1 (Phosphotransferase); TKL1 (Transketolase); PGM2 (Pgm2p); MVES_003047 (Glyceraldehyde-3-phosphate dehydrogenase); MVES_002674 (PfkB domain-containing protein); PGK1 (Phosphoglycerate kinase); MVES_001973 (Triosephosphate isomerase); FBA1 (Fructose-bisphosphate aldolase); MVES_001944 (6PF2K domain-containing protein); MVES_001585 (Uncharacterized protein); MVES_000926 (Sm domain-containing protein); GPM1 (Phosphoglycerate mutase); FBP1 (Fbp1p); TAL1 (Tal1p); MVES_000314 (Uncharacterized protein); TPI1 (Triosephosphate isomerase); SOL1 (6-phosphogluconolactonase); MVES_000281 (Pribosyltran_N domain-containing protein); MVES_000518 (Uncharacterized protein)
Hexose metabolic process, and Pentose-phosphate shunt: FBP26 (Fbp26p); MVES_003690 (6-phosphogluconate dehydrogenase, decarboxylating); ZWF1 (Glucose-6-phosphate 1-dehydrogenase); PGI1 (Glucose-6-phosphate isomerase); HXK1 (Phosphotransferase); TKL1 (Transketolase); PGM2 (Pgm2p); MVES_003047 (Glyceraldehyde-3-phosphate dehydrogenase); PGK1 (Phosphoglycerate kinase); MVES_001973 (Triosephosphate isomerase); FBA1 (Fructose-bisphosphate aldolase); MVES_001944 (6PF2K domain-containing protein); GPM1 (Phosphoglycerate mutase); FBP1 (Fbp1p); TAL1 (Tal1p); MVES_000314 (Uncharacterized protein); TPI1 (Triosephosphate isomerase); SOL1 (6-phosphogluconolactonase); MVES_000518 (Uncharacterized protein)
Glycolytic process, and Insulin effects increased synthesis of Xylulose-5-Phosphate: PGI1 (Glucose-6-phosphate isomerase); TKL1 (Transketolase); PGM2 (Pgm2p); MVES_003047 (Glyceraldehyde-3-phosphate dehydrogenase); PGK1 (Phosphoglycerate kinase); MVES_001973 (Triosephosphate isomerase); FBA1 (Fructose-bisphosphate aldolase); GPM1 (Phosphoglycerate mutase); TAL1 (Tal1p); MVES_000314 (Uncharacterized protein); TPI1 (Triosephosphate isomerase)
Glycolytic process: MVES_003047 (Glyceraldehyde-3-phosphate dehydrogenase); PGK1 (Phosphoglycerate kinase); FBA1 (Fructose-bisphosphate aldolase); GPM1 (Phosphoglycerate mutase); MVES_000314 (Uncharacterized protein); TPI1 (Triosephosphate isomerase)
Mixed, incl. GPCR downstream signalling, and G protein activity: MVES_003414 (2-dehydropantoate 2-reductase); MVES_003116 (Protein kinase domain-containing protein); CHS7 (Chs7p); MVES_002763 (Protein kinase domain-containing protein); MVES_003069 (Non-specific serine/threonine protein kinase); PKH3 (Pkh3p); MVES_002689 (cAMP-dependent protein kinase regulatory subunit); CYR1 (Cyr1p); MVES_002134 (Uncharacterized protein); PKC1 (Protein kinase C); RAS1 (Ras1p); MVES_001311 (Uncharacterized protein); LTE1 (Lte1p); MVES_001194 (HTH APSES-type domain-containing protein); MVES_001125 (Protein kinase domain-containing protein); YUH1 (Ubiquitin carboxyl-terminal hydrolase); MVES_000535 (Protein kinase domain-containing protein); PKA1 (Pka1p)
6-phosphofructo-2-kinase, and Sugar-phosphatase activity: FBP26 (Fbp26p); HXK1 (Phosphotransferase); MVES_001944 (6PF2K domain-containing protein); FBP1 (Fbp1p); MVES_000518 (Uncharacterized protein)
Mixed, incl. Aminopeptidase, and Threonine catabolism: MVES_003743 (Uncharacterized protein); APE2 (Aminopeptidase); MVES_002699 (DAO domain-containing protein); AAT2 (Aspartate aminotransferase); MET2 (Met2p); MRPL1 (Mrpl1p)
PKA activation, and G protein activity: MVES_002689 (cAMP-dependent protein kinase regulatory subunit); CYR1 (Cyr1p); RAS1 (Ras1p); MVES_001311 (Uncharacterized protein); PKA1 (Pka1p)
Metabolism of nucleotides, and Folic acid-containing compound metabolic process: FOL1 (Fol1p); MVES_003777 (FSH1 domain-containing protein); HAM1 (Inosine triphosphate pyrophosphatase); MVES_003362 (Lipoyl-binding domain-containing protein); RNR2 (Rnr2p); MVES_003349 (Ribonucleoside-diphosphate reductase); ADK1 (Adenylate kinase); MVES_003395 (3,4-dihydroxy-2-butanone 4-phosphate synthase); MVES_003302 (Uncharacterized protein); GCV1 (Aminomethyltransferase); MVES_002966 (Uncharacterized protein); MVES_002869 (Uncharacterized protein); MVES_002963 (Uncharacterized protein); GCV2 (Glycine cleavage system P protein); MVES_002824 (Uncharacterized protein); MVES_002476 (Glutamine amidotransferase type-1 domain-containing protein); URA7 (CTP synthase); ADE13 (Adenylosuccinate lyase); GUA1 (Gua1p); MVES_002164 (Methylenetetrahydrofolate reductase); NDK1 (Nucleoside diphosphate kinase); AMD1 (Amd1p); FAU1 (5-formyltetrahydrofolate cyclo-ligase); MVES_002011 (Inosine-5'-monophosphate dehydrogenase); SHM2 (Serine hydroxymethyltransferase); ADO1 (Ado1p); CDC8 (Cdc8p); MET7 (Folylpolyglutamate synthase); ADE2 (Phosphoribosylaminoimidazole carboxylase); YND1 (Ynd1p); MVES_001469 (Uncharacterized protein); GDA1 (Gda1p); MVES_001337 (PDCD2_C domain-containing protein); TMP1 (Tmp1p); FOL3 (Fol3p); MVES_001242 (6,7-dimethyl-8-ribityllumazine synthase); MVES_000839 (Guanylate kinase-like domain-containing protein); MVES_000986 (NDK domain-containing protein); DFR1 (Dfr1p); ADE3 (Ade3p); MVES_000227 (Uncharacterized protein); MVES_000135 (MGS domain-containing protein); URK1 (Uridine kinase); ADE4 (Amidophosphoribosyltransferase); FAP7 (Adenylate kinase isoenzyme 6 homolog); MVES_000626 (Adenylosuccinate synthetase); RIB5 (Rib5p); APT1 (Apt1p); RIB1 (Rib1p); SEC53 (Phosphomannomutase); ADE1 (Ade1p); MVES_000405 (Uncharacterized protein); CRN1 (Coronin); MVES_000149 (PH domain-containing protein)
Metabolism of nucleotides, and One carbon pool by folate: MVES_003777 (FSH1 domain-containing protein); HAM1 (Inosine triphosphate pyrophosphatase); MVES_003362 (Lipoyl-binding domain-containing protein); RNR2 (Rnr2p); MVES_003349 (Ribonucleoside-diphosphate reductase); ADK1 (Adenylate kinase); MVES_003302 (Uncharacterized protein); GCV1 (Aminomethyltransferase); MVES_002966 (Uncharacterized protein); MVES_002869 (Uncharacterized protein); MVES_002963 (Uncharacterized protein); GCV2 (Glycine cleavage system P protein); MVES_002476 (Glutamine amidotransferase type-1 domain-containing protein); URA7 (CTP synthase); ADE13 (Adenylosuccinate lyase); GUA1 (Gua1p); MVES_002164 (Methylenetetrahydrofolate reductase); NDK1 (Nucleoside diphosphate kinase); AMD1 (Amd1p); FAU1 (5-formyltetrahydrofolate cyclo-ligase); MVES_002011 (Inosine-5'-monophosphate dehydrogenase); SHM2 (Serine hydroxymethyltransferase); ADO1 (Ado1p); CDC8 (Cdc8p); ADE2 (Phosphoribosylaminoimidazole carboxylase); YND1 (Ynd1p); MVES_001469 (Uncharacterized protein); GDA1 (Gda1p); MVES_001337 (PDCD2_C domain-containing protein); TMP1 (Tmp1p); MVES_000839 (Guanylate kinase-like domain-containing protein); MVES_000986 (NDK domain-containing protein); DFR1 (Dfr1p); ADE3 (Ade3p); MVES_000227 (Uncharacterized protein); MVES_000135 (MGS domain-containing protein); URK1 (Uridine kinase); ADE4 (Amidophosphoribosyltransferase); FAP7 (Adenylate kinase isoenzyme 6 homolog); MVES_000626 (Adenylosuccinate synthetase); APT1 (Apt1p); ADE1 (Ade1p); MVES_000405 (Uncharacterized protein)
One carbon pool by folate, and Purine ribonucleoside monophosphate biosynthesis: MVES_003777 (FSH1 domain-containing protein); MVES_003362 (Lipoyl-binding domain-containing protein); GCV1 (Aminomethyltransferase); MVES_002869 (Uncharacterized protein); MVES_002963 (Uncharacterized protein); GCV2 (Glycine cleavage system P protein); MVES_002476 (Glutamine amidotransferase type-1 domain-containing protein); ADE13 (Adenylosuccinate lyase); MVES_002164 (Methylenetetrahydrofolate reductase); SHM2 (Serine hydroxymethyltransferase); ADE2 (Phosphoribosylaminoimidazole carboxylase); MVES_001337 (PDCD2_C domain-containing protein); TMP1 (Tmp1p); DFR1 (Dfr1p); ADE3 (Ade3p); MVES_000227 (Uncharacterized protein); MVES_000135 (MGS domain-containing protein); ADE4 (Amidophosphoribosyltransferase); MVES_000626 (Adenylosuccinate synthetase); ADE1 (Ade1p); MVES_000405 (Uncharacterized protein)
One carbon pool by folate: MVES_003777 (FSH1 domain-containing protein); MVES_003362 (Lipoyl-binding domain-containing protein); GCV1 (Aminomethyltransferase); GCV2 (Glycine cleavage system P protein); MVES_002164 (Methylenetetrahydrofolate reductase); SHM2 (Serine hydroxymethyltransferase); MVES_001337 (PDCD2_C domain-containing protein); TMP1 (Tmp1p); DFR1 (Dfr1p); ADE3 (Ade3p); MVES_000227 (Uncharacterized protein); MVES_000135 (MGS domain-containing protein)
Glycine catabolic process, and FAD-linked oxidoreductase-like: MVES_003362 (Lipoyl-binding domain-containing protein); GCV1 (Aminomethyltransferase); GCV2 (Glycine cleavage system P protein); MVES_002164 (Methylenetetrahydrofolate reductase); MVES_001337 (PDCD2_C domain-containing protein); MVES_000227 (Uncharacterized protein)
